Pathway: Folate biosynthesis - Latilactobacillus curvatus
KEGG pathway lcv00790
Organism: Latilactobacillus curvatus (Prokaryotes > Bacteria > Bacilli > Latilactobacillus)
Derived from the reference map by orthology, which does not show that the pathway is active here.
Class: Metabolism > Metabolism of cofactors and vitamins

## Reactions
Dihydropteroate => Dihydrofolate. ATP + Dihydropteroate + L-Glutamate <=> ADP + Orthophosphate + Dihydrofolate (R02237, EC 6.3.2.12, 6.3.2.17). Catalysed by dihydrofolate synthase / folylpolyglutamate synthase: FBA2_05420.
Dihydrofolate <=> Tetrahydrofolate. Tetrahydrofolate + NAD+ <=> Dihydrofolate + NADH + H+ (R00936, EC 1.5.1.3). Catalysed by dihydrofolate reductase: FBA2_04630.
Dihydrofolate <=> Tetrahydrofolate. Tetrahydrofolate + NADP+ <=> Dihydrofolate + NADPH + H+ (R00939, EC 1.5.1.3). Catalysed by dihydrofolate reductase: FBA2_04630.
Dihydrofolate <=> Folate. Dihydrofolate + NAD+ <=> Folate + NADH + H+ (R02235, EC 1.5.1.3). Catalysed by dihydrofolate reductase: FBA2_04630.
Folate => Tetrahydrofolate. Tetrahydrofolate + 2 NAD+ <=> Folate + 2 NADH + 2 H+ (R00937, EC 1.5.1.3). Catalysed by dihydrofolate reductase: FBA2_04630.
Tetrahydrofolate <=> THF-L-glutamate. ATP + Tetrahydrofolate + L-Glutamate <=> ADP + Orthophosphate + THF-L-glutamate (R00942, EC 6.3.2.17). Catalysed by dihydrofolate synthase / folylpolyglutamate synthase: FBA2_05420.
Folate => Tetrahydrofolate. Tetrahydrofolate + 2 NADP+ <=> Folate + 2 NADPH + 2 H+ (R00940, EC 1.5.1.3). Catalysed by dihydrofolate reductase: FBA2_04630.
Dihydrofolate <=> Folate. Dihydrofolate + NADP+ <=> Folate + NADPH + H+ (R02236, EC 1.5.1.3). Catalysed by dihydrofolate reductase: FBA2_04630.
7,8-Dihydrobiopterin => Tetrahydrobiopterin. Tetrahydrobiopterin + NADP+ <=> 7,8-Dihydrobiopterin + NADPH + H+ (R11765, EC 1.5.1.3). Catalysed by dihydrofolate reductase: FBA2_04630.
THF-polyglutamate <=> THF-polyglutamate. ATP + THF-polyglutamate(n) + L-Glutamate <=> ADP + Orthophosphate + THF-polyglutamate(n+1) (R04241, EC 6.3.2.17). Catalysed by dihydrofolate synthase / folylpolyglutamate synthase: FBA2_05420.
